Organism: Asparagus officinalis
Source: MapMan bin assignment (PLAZA 5.0)

Genes assigned to this bin (1):
- evm.TU.AsparagusV1_09.374.V1.1

MapMan bin: Chromatin organisation > post-translational histone modification > histone acetylation > NuA4 histone acetyltransferase complex > module shared with NuA4/SWR1 complexes > component YAF9
Identifier: 12.3.1.1.5.2
Parent bin: Chromatin organisation > post-translational histone modification > histone acetylation > NuA4 histone acetyltransferase complex > module shared with NuA4/SWR1 complexes
